Organism: Saccharum spontaneum
Source: MapMan bin assignment (PLAZA 5.0)

Genes assigned to this bin (4):
Sspon.05G0019750-3C, Sspon.05G0019750-1A, Sspon.05G0019750-4D, Sspon.05G0019750-2B

MapMan bin: Chromatin organisation > post-translational histone modification > histone lysine methylation > COMPASS histone trimethylation complex > component ASH2
Identifier: 12.3.3.1.1
Parent bin: Chromatin organisation > post-translational histone modification > histone lysine methylation > COMPASS histone trimethylation complex
